Regulon: SapurV1A.0004s0390 targets (part 1 of 5)
Species: Salix purpurea
Database: PlantRegMap
Method: promoter scan with the factor's binding motif, no further support

Genes with the motif in their promoter (7706):
SapurV1A.0234s0020, SapurV1A.0225s0260, SapurV1A.0030s0180, SapurV1A.0079s0060, SapurV1A.0185s0010, SapurV1A.0250s0380, SapurV1A.0665s0010, SapurV1A.0007s0180, SapurV1A.0277s0090, SapurV1A.0353s0210, SapurV1A.0374s0140, SapurV1A.0778s0030, SapurV1A.0040s0100, SapurV1A.0164s0080, SapurV1A.0102s0330, SapurV1A.0266s0040, SapurV1A.1218s0020, SapurV1A.1010s0040, SapurV1A.1899s0010, SapurV1A.0247s0210, SapurV1A.0802s0120, SapurV1A.0105s0400, SapurV1A.0167s0280, SapurV1A.0474s0100, SapurV1A.0186s0230,
SapurV1A.0284s0080, SapurV1A.2834s0030, SapurV1A.0086s0540, SapurV1A.7124s0010, SapurV1A.0070s0810, SapurV1A.0329s0140, SapurV1A.1636s0010, SapurV1A.1549s0050, SapurV1A.0360s0060, SapurV1A.0065s0020, SapurV1A.0406s0060, SapurV1A.0278s0100, SapurV1A.0222s0380, SapurV1A.1134s0110, SapurV1A.1514s0030, SapurV1A.0623s0040, SapurV1A.4227s0010, SapurV1A.0811s0080, SapurV1A.0109s0100, SapurV1A.0036s0460, SapurV1A.0393s0270, SapurV1A.0704s0110, SapurV1A.1001s0040, SapurV1A.0853s0030, SapurV1A.0902s0050,
SapurV1A.1355s0080, SapurV1A.0621s0190, SapurV1A.0182s0040, SapurV1A.0053s0100, SapurV1A.0319s0200, SapurV1A.0492s0110, SapurV1A.0065s0110, SapurV1A.0338s0190, SapurV1A.1229s0060, SapurV1A.1686s0050, SapurV1A.0003s0700, SapurV1A.0425s0230, SapurV1A.0961s0160, SapurV1A.1897s0010, SapurV1A.0131s0320, SapurV1A.0749s0120, SapurV1A.0545s0060, SapurV1A.0011s0040, SapurV1A.0768s0010, SapurV1A.0146s0010, SapurV1A.1856s0060, SapurV1A.0131s0190, SapurV1A.0295s0080, SapurV1A.2907s0010, SapurV1A.0976s0050,
SapurV1A.0058s0610, SapurV1A.0525s0120, SapurV1A.0274s0160, SapurV1A.0028s0720, SapurV1A.2605s0010, SapurV1A.3746s0010, SapurV1A.0211s0010, SapurV1A.0676s0010, SapurV1A.0411s0300, SapurV1A.0572s0050, SapurV1A.1655s0010, SapurV1A.0441s0200, SapurV1A.1847s0010, SapurV1A.1278s0050, SapurV1A.6102s0010, SapurV1A.0769s0200, SapurV1A.0621s0030, SapurV1A.0357s0030, SapurV1A.0432s0020, SapurV1A.0460s0210, SapurV1A.0298s0010, SapurV1A.0166s0360, SapurV1A.0015s0890, SapurV1A.2986s0010, SapurV1A.0019s0300,
SapurV1A.0214s0420, SapurV1A.1220s0020, SapurV1A.0047s0030, SapurV1A.1506s0050, SapurV1A.0679s0020, SapurV1A.0024s0720, SapurV1A.1480s0030, SapurV1A.0870s0130, SapurV1A.1843s0030, SapurV1A.1382s0020, SapurV1A.0084s0500, SapurV1A.1050s0020, SapurV1A.0794s0010, SapurV1A.0205s0280, SapurV1A.1107s0080, SapurV1A.0233s0170, SapurV1A.0488s0100, SapurV1A.1556s0020, SapurV1A.0070s0590, SapurV1A.1262s0050, SapurV1A.0184s0210, SapurV1A.0363s0080, SapurV1A.0043s0410, SapurV1A.0765s0010, SapurV1A.0012s0420,
SapurV1A.1220s0010, SapurV1A.0538s0010, SapurV1A.2350s0020, SapurV1A.3282s0010, SapurV1A.0252s0430, SapurV1A.0229s0130, SapurV1A.0469s0170, SapurV1A.0190s0020, SapurV1A.0559s0280, SapurV1A.0547s0060, SapurV1A.0368s0040, SapurV1A.0009s0750, SapurV1A.0009s0960, SapurV1A.0657s0070, SapurV1A.0404s0290, SapurV1A.0016s0230, SapurV1A.0345s0020, SapurV1A.0107s0100, SapurV1A.0214s0260, SapurV1A.1436s0070, SapurV1A.0420s0150, SapurV1A.3847s0010, SapurV1A.0850s0130, SapurV1A.0038s0240, SapurV1A.0271s0070,
SapurV1A.2916s0010, SapurV1A.0135s0300, SapurV1A.0619s0120, SapurV1A.0083s0360, SapurV1A.0094s0460, SapurV1A.0062s0040, SapurV1A.1304s0060, SapurV1A.0314s0120, SapurV1A.0832s0150, SapurV1A.0370s0010, SapurV1A.0647s0120, SapurV1A.0017s0410, SapurV1A.3151s0020, SapurV1A.0010s0020, SapurV1A.0018s0050, SapurV1A.0014s0790, SapurV1A.1144s0080, SapurV1A.0098s0170, SapurV1A.0594s0120, SapurV1A.0016s0310, SapurV1A.1032s0090, SapurV1A.1463s0040, SapurV1A.1242s0030, SapurV1A.0449s0090, SapurV1A.0487s0010,
SapurV1A.0170s0010, SapurV1A.0899s0170, SapurV1A.1205s0110, SapurV1A.1153s0050, SapurV1A.1001s0080, SapurV1A.0434s0060, SapurV1A.0045s0680, SapurV1A.0817s0110, SapurV1A.1682s0020, SapurV1A.0163s0010, SapurV1A.0314s0110, SapurV1A.0411s0320, SapurV1A.0153s0160, SapurV1A.0777s0020, SapurV1A.1125s0040, SapurV1A.0063s0350, SapurV1A.0566s0120, SapurV1A.0249s0130, SapurV1A.0002s0130, SapurV1A.0021s0930, SapurV1A.0797s0080, SapurV1A.0220s0040, SapurV1A.6991s0010, SapurV1A.0093s0510, SapurV1A.0497s0010,
SapurV1A.2110s0010, SapurV1A.0566s0160, SapurV1A.0617s0060, SapurV1A.2302s0020, SapurV1A.0159s0260, SapurV1A.0971s0120, SapurV1A.0494s0110, SapurV1A.0311s0160, SapurV1A.0608s0220, SapurV1A.0361s0080, SapurV1A.1164s0060, SapurV1A.0832s0030, SapurV1A.0118s0580, SapurV1A.0838s0090, SapurV1A.0805s0020, SapurV1A.0135s0040, SapurV1A.1818s0040, SapurV1A.1160s0090, SapurV1A.2115s0010, SapurV1A.0354s0180, SapurV1A.0094s0340, SapurV1A.0002s0240, SapurV1A.0006s1050, SapurV1A.0126s0270, SapurV1A.0806s0130,
SapurV1A.0283s0320, SapurV1A.0228s0020, SapurV1A.0518s0130, SapurV1A.0772s0090, SapurV1A.0353s0040, SapurV1A.4217s0010, SapurV1A.1095s0110, SapurV1A.2163s0010, SapurV1A.0456s0250, SapurV1A.0245s0120, SapurV1A.0175s0270, SapurV1A.0334s0080, SapurV1A.0050s0680, SapurV1A.0916s0080, SapurV1A.3760s0020, SapurV1A.0463s0010, SapurV1A.0440s0070, SapurV1A.0454s0170, SapurV1A.0290s0150, SapurV1A.0117s0150, SapurV1A.4827s0010, SapurV1A.0668s0040, SapurV1A.0142s0480, SapurV1A.0003s0830, SapurV1A.0336s0060,
SapurV1A.0113s0220, SapurV1A.0029s0220, SapurV1A.0066s0370, SapurV1A.0548s0160, SapurV1A.0537s0250, SapurV1A.0644s0010, SapurV1A.0377s0240, SapurV1A.0821s0080, SapurV1A.0039s0080, SapurV1A.3600s0010, SapurV1A.1040s0030, SapurV1A.0278s0160, SapurV1A.0788s0190, SapurV1A.0058s0500, SapurV1A.0090s0130, SapurV1A.1355s0090, SapurV1A.2816s0020, SapurV1A.3749s0020, SapurV1A.1412s0010, SapurV1A.4004s0010, SapurV1A.0669s0140, SapurV1A.0020s0040, SapurV1A.0934s0010, SapurV1A.0090s0780, SapurV1A.0723s0050,
SapurV1A.0171s0240, SapurV1A.0283s0340, SapurV1A.0078s0380, SapurV1A.0109s0050, SapurV1A.0428s0090, SapurV1A.0450s0150, SapurV1A.0023s0670, SapurV1A.0150s0080, SapurV1A.2173s0020, SapurV1A.0463s0130, SapurV1A.0102s0120, SapurV1A.0230s0150, SapurV1A.0018s0820, SapurV1A.2516s0040, SapurV1A.2488s0010, SapurV1A.0030s0370, SapurV1A.1390s0020, SapurV1A.0140s0080, SapurV1A.0001s2200, SapurV1A.0420s0110, SapurV1A.0033s0610, SapurV1A.1007s0030, SapurV1A.2089s0030, SapurV1A.2393s0010, SapurV1A.0142s0310,
SapurV1A.0656s0090, SapurV1A.0125s0390, SapurV1A.0061s0320, SapurV1A.0129s0140, SapurV1A.2529s0020, SapurV1A.0266s0370, SapurV1A.2707s0010, SapurV1A.0194s0260, SapurV1A.0142s0400, SapurV1A.0291s0090, SapurV1A.0068s0480, SapurV1A.0156s0080, SapurV1A.1596s0020, SapurV1A.0188s0360, SapurV1A.0145s0140, SapurV1A.1228s0040, SapurV1A.3182s0010, SapurV1A.1197s0080, SapurV1A.1412s0030, SapurV1A.0024s0410, SapurV1A.0089s0360, SapurV1A.0825s0010, SapurV1A.1068s0020, SapurV1A.0673s0160, SapurV1A.1043s0060,
SapurV1A.0120s0080, SapurV1A.0025s0540, SapurV1A.1085s0100, SapurV1A.0093s0610, SapurV1A.0056s0770, SapurV1A.1030s0170, SapurV1A.0612s0210, SapurV1A.1141s0020, SapurV1A.0083s0310, SapurV1A.0030s0280, SapurV1A.3831s0010, SapurV1A.1572s0030, SapurV1A.0313s0100, SapurV1A.1693s0030, SapurV1A.1742s0030, SapurV1A.0411s0030, SapurV1A.0465s0300, SapurV1A.0215s0410, SapurV1A.3144s0010, SapurV1A.0798s0110, SapurV1A.0027s0380, SapurV1A.1540s0020, SapurV1A.0021s0550, SapurV1A.0183s0130, SapurV1A.0050s0180,
SapurV1A.1242s0040, SapurV1A.0430s0280, SapurV1A.0327s0230, SapurV1A.0709s0210, SapurV1A.0474s0160, SapurV1A.0717s0040, SapurV1A.0002s1010, SapurV1A.4603s0010, SapurV1A.0236s0430, SapurV1A.0686s0050, SapurV1A.0021s0810, SapurV1A.1169s0040, SapurV1A.2029s0010, SapurV1A.0201s0260, SapurV1A.0675s0100, SapurV1A.0184s0160, SapurV1A.1615s0090, SapurV1A.0009s0510, SapurV1A.0158s0220, SapurV1A.0049s0340, SapurV1A.0019s0820, SapurV1A.0386s0090, SapurV1A.0021s0090, SapurV1A.0482s0090, SapurV1A.2684s0040,
SapurV1A.0776s0060, SapurV1A.4323s0010, SapurV1A.2753s0020, SapurV1A.0537s0160, SapurV1A.0153s0260, SapurV1A.0068s0840, SapurV1A.0035s0550, SapurV1A.1819s0050, SapurV1A.0233s0330, SapurV1A.0110s0080, SapurV1A.0222s0400, SapurV1A.0013s0260, SapurV1A.0113s0390, SapurV1A.0182s0140, SapurV1A.0495s0090, SapurV1A.1496s0080, SapurV1A.0760s0150, SapurV1A.0062s0170, SapurV1A.0046s0220, SapurV1A.0680s0030, SapurV1A.1462s0020, SapurV1A.0164s0090, SapurV1A.0056s0690, SapurV1A.0078s0140, SapurV1A.0084s0380,
SapurV1A.0452s0100, SapurV1A.0797s0070, SapurV1A.1108s0020, SapurV1A.0796s0140, SapurV1A.0044s0020, SapurV1A.1638s0040, SapurV1A.0023s0110, SapurV1A.0659s0040, SapurV1A.0006s1290, SapurV1A.3007s0010, SapurV1A.0321s0340, SapurV1A.1597s0020, SapurV1A.1477s0010, SapurV1A.0996s0060, SapurV1A.2733s0010, SapurV1A.0724s0020, SapurV1A.2389s0050, SapurV1A.0279s0300, SapurV1A.0093s0650, SapurV1A.0208s0070, SapurV1A.0668s0160, SapurV1A.0103s0150, SapurV1A.0241s0270, SapurV1A.0073s0500, SapurV1A.0265s0040,
SapurV1A.0644s0160, SapurV1A.0071s0110, SapurV1A.2079s0020, SapurV1A.0958s0050, SapurV1A.0246s0170, SapurV1A.0423s0170, SapurV1A.0005s1140, SapurV1A.0867s0160, SapurV1A.0592s0090, SapurV1A.0001s0970, SapurV1A.0007s0680, SapurV1A.0595s0020, SapurV1A.0448s0070, SapurV1A.0037s0640, SapurV1A.2957s0010, SapurV1A.0839s0010, SapurV1A.0425s0040, SapurV1A.0123s0210, SapurV1A.4828s0010, SapurV1A.2291s0020, SapurV1A.0091s0300, SapurV1A.0499s0110, SapurV1A.0022s0360, SapurV1A.0764s0010, SapurV1A.0050s0050,
SapurV1A.0272s0140, SapurV1A.0002s0840, SapurV1A.0019s1060, SapurV1A.0094s0420, SapurV1A.0355s0070, SapurV1A.1020s0040, SapurV1A.0027s0640, SapurV1A.0102s0180, SapurV1A.0487s0190, SapurV1A.0914s0070, SapurV1A.3148s0010, SapurV1A.2944s0010, SapurV1A.0209s0240, SapurV1A.0082s0170, SapurV1A.0135s0060, SapurV1A.0761s0040, SapurV1A.0004s0190, SapurV1A.0106s0410, SapurV1A.0984s0100, SapurV1A.0611s0080, SapurV1A.3352s0020, SapurV1A.0188s0330, SapurV1A.0168s0050, SapurV1A.1651s0030, SapurV1A.0055s0230,
SapurV1A.0296s0120, SapurV1A.0125s0300, SapurV1A.0917s0120, SapurV1A.0393s0150, SapurV1A.0831s0040, SapurV1A.0028s0090, SapurV1A.1653s0010, SapurV1A.0013s0880, SapurV1A.2401s0010, SapurV1A.0212s0190, SapurV1A.0040s0560, SapurV1A.0236s0460, SapurV1A.1941s0030, SapurV1A.0270s0200, SapurV1A.0091s0120, SapurV1A.0593s0120, SapurV1A.0994s0070, SapurV1A.0825s0190, SapurV1A.2019s0010, SapurV1A.0774s0060, SapurV1A.0186s0010, SapurV1A.0794s0100, SapurV1A.0976s0080, SapurV1A.0058s0640, SapurV1A.0043s0200,
SapurV1A.0145s0360, SapurV1A.0402s0170, SapurV1A.0158s0120, SapurV1A.0393s0100, SapurV1A.1005s0060, SapurV1A.0091s0200, SapurV1A.0662s0020, SapurV1A.0195s0330, SapurV1A.1107s0050, SapurV1A.0002s0160, SapurV1A.0523s0170, SapurV1A.1258s0010, SapurV1A.0079s0550, SapurV1A.0344s0280, SapurV1A.0184s0420, SapurV1A.0030s0340, SapurV1A.0029s0200, SapurV1A.1994s0020, SapurV1A.1370s0090, SapurV1A.1320s0090, SapurV1A.0497s0020, SapurV1A.0961s0150, SapurV1A.0027s0260, SapurV1A.0116s0040, SapurV1A.0507s0270,
SapurV1A.2397s0010, SapurV1A.0016s0640, SapurV1A.0248s0270, SapurV1A.0492s0120, SapurV1A.0346s0010, SapurV1A.0165s0230, SapurV1A.1097s0040, SapurV1A.0084s0210, SapurV1A.0758s0010, SapurV1A.0385s0060, SapurV1A.0059s0130, SapurV1A.0802s0060, SapurV1A.0945s0010, SapurV1A.0014s0920, SapurV1A.0011s0160, SapurV1A.0194s0060, SapurV1A.0709s0150, SapurV1A.1458s0020, SapurV1A.0061s0490, SapurV1A.1388s0040, SapurV1A.0841s0090, SapurV1A.0345s0170, SapurV1A.1568s0030, SapurV1A.0009s0170, SapurV1A.0065s0250,
SapurV1A.0472s0170, SapurV1A.0290s0130, SapurV1A.1514s0010, SapurV1A.0081s0140, SapurV1A.0030s0140, SapurV1A.0003s0430, SapurV1A.0054s0050, SapurV1A.4391s0010, SapurV1A.1078s0030, SapurV1A.0008s1020, SapurV1A.0003s0230, SapurV1A.1102s0050, SapurV1A.0529s0080, SapurV1A.0750s0150, SapurV1A.0644s0170, SapurV1A.0044s0500, SapurV1A.0792s0010, SapurV1A.0150s0120, SapurV1A.0663s0080, SapurV1A.2268s0010, SapurV1A.0281s0330, SapurV1A.0097s0190, SapurV1A.0861s0020, SapurV1A.1065s0120, SapurV1A.0247s0140,
SapurV1A.0623s0090, SapurV1A.0241s0140, SapurV1A.0685s0240, SapurV1A.0027s0510, SapurV1A.0167s0380, SapurV1A.0115s0360, SapurV1A.1746s0010, SapurV1A.0152s0260, SapurV1A.0035s0140, SapurV1A.1191s0010, SapurV1A.0717s0130, SapurV1A.0482s0130, SapurV1A.0024s0490, SapurV1A.0700s0060, SapurV1A.0590s0060, SapurV1A.0210s0100, SapurV1A.0173s0100, SapurV1A.0379s0190, SapurV1A.0428s0070, SapurV1A.0034s0110, SapurV1A.3695s0010, SapurV1A.3155s0030, SapurV1A.0027s0880, SapurV1A.0299s0030, SapurV1A.1107s0130,
SapurV1A.1146s0030, SapurV1A.0510s0210, SapurV1A.0022s0230, SapurV1A.1787s0010, SapurV1A.0884s0050, SapurV1A.0093s0620, SapurV1A.0134s0090, SapurV1A.0426s0090, SapurV1A.0016s0110, SapurV1A.1214s0030, SapurV1A.0024s0240, SapurV1A.2510s0020, SapurV1A.0354s0050, SapurV1A.1578s0060, SapurV1A.0104s0300, SapurV1A.1258s0110, SapurV1A.0709s0050, SapurV1A.0924s0170, SapurV1A.0374s0100, SapurV1A.0042s0430, SapurV1A.0861s0120, SapurV1A.0126s0220, SapurV1A.3794s0010, SapurV1A.0122s0500, SapurV1A.0006s0730,
SapurV1A.0137s0270, SapurV1A.0072s0690, SapurV1A.0432s0120, SapurV1A.0824s0080, SapurV1A.0143s0070, SapurV1A.7397s0010, SapurV1A.0108s0280, SapurV1A.0261s0130, SapurV1A.0018s0300, SapurV1A.0220s0060, SapurV1A.0165s0130, SapurV1A.0985s0060, SapurV1A.0001s0540, SapurV1A.0139s0250, SapurV1A.0817s0060, SapurV1A.1249s0060, SapurV1A.1218s0010, SapurV1A.0124s0160, SapurV1A.0620s0090, SapurV1A.0814s0060, SapurV1A.0736s0010, SapurV1A.1338s0020, SapurV1A.0228s0360, SapurV1A.1617s0030, SapurV1A.0559s0190,
SapurV1A.0656s0130, SapurV1A.0846s0060, SapurV1A.0252s0110, SapurV1A.0218s0180, SapurV1A.0099s0210, SapurV1A.0377s0160, SapurV1A.4833s0020, SapurV1A.3252s0020, SapurV1A.0413s0090, SapurV1A.0013s0390, SapurV1A.0071s0570, SapurV1A.0126s0320, SapurV1A.0071s0540, SapurV1A.1846s0060, SapurV1A.1196s0070, SapurV1A.0469s0130, SapurV1A.0133s0290, SapurV1A.0639s0050, SapurV1A.0082s0230, SapurV1A.0592s0030, SapurV1A.0287s0020, SapurV1A.1226s0010, SapurV1A.0910s0220, SapurV1A.5364s0010, SapurV1A.0308s0270,
SapurV1A.1908s0010, SapurV1A.0124s0280, SapurV1A.0052s0320, SapurV1A.0092s0390, SapurV1A.1148s0040, SapurV1A.1360s0110, SapurV1A.0187s0120, SapurV1A.0250s0100, SapurV1A.1481s0060, SapurV1A.0124s0040, SapurV1A.0015s0420, SapurV1A.5367s0010, SapurV1A.0107s0260, SapurV1A.0472s0040, SapurV1A.0394s0250, SapurV1A.2038s0010, SapurV1A.1506s0060, SapurV1A.2077s0040, SapurV1A.1651s0020, SapurV1A.0458s0070, SapurV1A.0187s0060, SapurV1A.0083s0150, SapurV1A.0039s0490, SapurV1A.0080s0300, SapurV1A.3719s0020,
SapurV1A.0353s0140, SapurV1A.0199s0170, SapurV1A.2165s0020, SapurV1A.0013s0910, SapurV1A.1012s0110, SapurV1A.0542s0010, SapurV1A.0485s0060, SapurV1A.0886s0110, SapurV1A.2333s0040, SapurV1A.0135s0250, SapurV1A.0435s0130, SapurV1A.0343s0010, SapurV1A.0183s0260, SapurV1A.5138s0020, SapurV1A.1253s0100, SapurV1A.2426s0020, SapurV1A.0168s0030, SapurV1A.0967s0060, SapurV1A.0488s0050, SapurV1A.0523s0050, SapurV1A.1206s0020, SapurV1A.2523s0030, SapurV1A.1205s0080, SapurV1A.0340s0070, SapurV1A.0642s0060,
SapurV1A.0394s0060, SapurV1A.0541s0090, SapurV1A.0150s0180, SapurV1A.0036s0640, SapurV1A.0005s0040, SapurV1A.1829s0030, SapurV1A.0006s0500, SapurV1A.3047s0020, SapurV1A.1350s0020, SapurV1A.0043s0400, SapurV1A.0134s0430, SapurV1A.0345s0140, SapurV1A.0024s0610, SapurV1A.0927s0070, SapurV1A.1160s0010, SapurV1A.1272s0010, SapurV1A.0669s0020, SapurV1A.0505s0110, SapurV1A.0052s0670, SapurV1A.0720s0160, SapurV1A.1229s0070, SapurV1A.2711s0010, SapurV1A.0180s0210, SapurV1A.0564s0080, SapurV1A.0410s0150,
SapurV1A.0678s0030, SapurV1A.0202s0040, SapurV1A.1049s0020, SapurV1A.0552s0020, SapurV1A.0272s0130, SapurV1A.1403s0070, SapurV1A.1875s0010, SapurV1A.1515s0010, SapurV1A.0018s0060, SapurV1A.0050s0060, SapurV1A.1491s0070, SapurV1A.0009s0770, SapurV1A.0051s0180, SapurV1A.0558s0020, SapurV1A.0025s0250, SapurV1A.0340s0050, SapurV1A.2198s0010, SapurV1A.2187s0010, SapurV1A.1680s0030, SapurV1A.0248s0220, SapurV1A.7175s0010, SapurV1A.0039s0100, SapurV1A.0755s0180, SapurV1A.0070s0010, SapurV1A.0770s0150,
SapurV1A.0045s0660, SapurV1A.0130s0250, SapurV1A.1005s0070, SapurV1A.0354s0320, SapurV1A.0011s0580, SapurV1A.1549s0040, SapurV1A.0532s0080, SapurV1A.0417s0110, SapurV1A.0046s0200, SapurV1A.1077s0040, SapurV1A.1537s0050, SapurV1A.0710s0160, SapurV1A.0056s0810, SapurV1A.0135s0280, SapurV1A.0447s0150, SapurV1A.0257s0070, SapurV1A.0369s0380, SapurV1A.0371s0420, SapurV1A.0716s0040, SapurV1A.1409s0050, SapurV1A.0594s0140, SapurV1A.3917s0010, SapurV1A.0044s0330, SapurV1A.1131s0070, SapurV1A.1168s0050,
SapurV1A.0065s0580, SapurV1A.1782s0010, SapurV1A.0324s0010, SapurV1A.0379s0300, SapurV1A.4873s0010, SapurV1A.0031s0490, SapurV1A.0746s0010, SapurV1A.0468s0040, SapurV1A.0673s0040, SapurV1A.0472s0180, SapurV1A.2797s0020, SapurV1A.1070s0050, SapurV1A.0640s0010, SapurV1A.0210s0090, SapurV1A.0837s0080, SapurV1A.0728s0230, SapurV1A.0161s0310, SapurV1A.4240s0010, SapurV1A.0054s0510, SapurV1A.0189s0110, SapurV1A.0766s0070, SapurV1A.0557s0250, SapurV1A.1038s0070, SapurV1A.0002s0980, SapurV1A.0033s0490,
SapurV1A.0007s0280, SapurV1A.0723s0020, SapurV1A.1363s0020, SapurV1A.0005s0490, SapurV1A.0061s0160, SapurV1A.1162s0030, SapurV1A.2369s0050, SapurV1A.1207s0070, SapurV1A.0844s0040, SapurV1A.0454s0160, SapurV1A.0761s0080, SapurV1A.0521s0130, SapurV1A.0104s0180, SapurV1A.0098s0390, SapurV1A.0465s0110, SapurV1A.0382s0070, SapurV1A.0558s0070, SapurV1A.0241s0200, SapurV1A.0001s0760, SapurV1A.0306s0060, SapurV1A.0885s0040, SapurV1A.0590s0030, SapurV1A.0733s0090, SapurV1A.1141s0070, SapurV1A.3359s0010,
SapurV1A.0650s0170, SapurV1A.0008s0450, SapurV1A.1000s0130, SapurV1A.0009s1330, SapurV1A.0068s0490, SapurV1A.0138s0120, SapurV1A.0230s0080, SapurV1A.0019s0290, SapurV1A.0097s0080, SapurV1A.0092s0540, SapurV1A.0002s0860, SapurV1A.1669s0040, SapurV1A.3733s0010, SapurV1A.1774s0030, SapurV1A.0070s0950, SapurV1A.0382s0140, SapurV1A.6836s0010, SapurV1A.0012s0240, SapurV1A.0326s0080, SapurV1A.2776s0010, SapurV1A.0456s0150, SapurV1A.1356s0080, SapurV1A.0240s0090, SapurV1A.5381s0020, SapurV1A.0094s0200,
SapurV1A.0115s0460, SapurV1A.0924s0130, SapurV1A.1288s0040, SapurV1A.0010s0540, SapurV1A.0468s0140, SapurV1A.0453s0010, SapurV1A.0470s0290, SapurV1A.0718s0080, SapurV1A.0140s0140, SapurV1A.0115s0420, SapurV1A.0031s0250, SapurV1A.0011s0780, SapurV1A.1073s0050, SapurV1A.0525s0180, SapurV1A.0013s0560, SapurV1A.0009s1390, SapurV1A.0080s0380, SapurV1A.1324s0060, SapurV1A.0001s2250, SapurV1A.0296s0160, SapurV1A.0225s0130, SapurV1A.0757s0010, SapurV1A.0059s0580, SapurV1A.0017s0870, SapurV1A.0004s0550,
SapurV1A.0015s0820, SapurV1A.0007s1140, SapurV1A.1127s0050, SapurV1A.0644s0020, SapurV1A.1939s0050, SapurV1A.0218s0470, SapurV1A.0326s0400, SapurV1A.0668s0060, SapurV1A.0530s0100, SapurV1A.4733s0010, SapurV1A.0225s0250, SapurV1A.0374s0120, SapurV1A.0580s0200, SapurV1A.0052s0260, SapurV1A.0126s0280, SapurV1A.0229s0090, SapurV1A.5140s0010, SapurV1A.0543s0250, SapurV1A.0846s0210, SapurV1A.0322s0060, SapurV1A.0579s0010, SapurV1A.0030s0200, SapurV1A.0140s0150, SapurV1A.0321s0080, SapurV1A.0477s0190,
SapurV1A.1187s0010, SapurV1A.0136s0210, SapurV1A.0811s0040, SapurV1A.0001s2150, SapurV1A.0809s0120, SapurV1A.0167s0120, SapurV1A.0894s0160, SapurV1A.0076s0500, SapurV1A.1295s0040, SapurV1A.1188s0090, SapurV1A.0074s0010, SapurV1A.1928s0020, SapurV1A.0375s0190, SapurV1A.0627s0010, SapurV1A.0841s0020, SapurV1A.0351s0100, SapurV1A.1446s0040, SapurV1A.0061s0120, SapurV1A.0286s0040, SapurV1A.0024s0400, SapurV1A.0014s1300, SapurV1A.0222s0010, SapurV1A.0034s0700, SapurV1A.0233s0380, SapurV1A.0646s0020,
SapurV1A.0177s0330, SapurV1A.0052s0170, SapurV1A.0442s0340, SapurV1A.0013s0860, SapurV1A.0601s0060, SapurV1A.0362s0120, SapurV1A.0079s0240, SapurV1A.1472s0090, SapurV1A.1827s0020, SapurV1A.0442s0230, SapurV1A.1459s0050, SapurV1A.0022s0240, SapurV1A.6199s0010, SapurV1A.0009s0410, SapurV1A.0417s0230, SapurV1A.2968s0010, SapurV1A.3614s0010, SapurV1A.0155s0290, SapurV1A.0365s0070, SapurV1A.1227s0030, SapurV1A.0051s0070, SapurV1A.1450s0050, SapurV1A.0400s0080, SapurV1A.0474s0080, SapurV1A.0195s0350,
SapurV1A.0021s0060, SapurV1A.1610s0020, SapurV1A.3969s0010, SapurV1A.0004s0590, SapurV1A.0417s0010, SapurV1A.0391s0070, SapurV1A.0176s0180, SapurV1A.2516s0020, SapurV1A.0584s0030, SapurV1A.0073s0490, SapurV1A.0430s0250, SapurV1A.3756s0010, SapurV1A.0129s0230, SapurV1A.2728s0010, SapurV1A.0789s0020, SapurV1A.0447s0190, SapurV1A.0190s0010, SapurV1A.0348s0230, SapurV1A.0024s0290, SapurV1A.0010s0720, SapurV1A.1381s0060, SapurV1A.1064s0070, SapurV1A.0280s0110, SapurV1A.0184s0150, SapurV1A.0946s0010,
SapurV1A.0312s0270, SapurV1A.0309s0090, SapurV1A.0069s0190, SapurV1A.0199s0280, SapurV1A.0104s0110, SapurV1A.1019s0060, SapurV1A.0338s0230, SapurV1A.0395s0230, SapurV1A.0357s0060, SapurV1A.0787s0010, SapurV1A.0834s0050, SapurV1A.0231s0340, SapurV1A.0535s0090, SapurV1A.0411s0310, SapurV1A.0684s0100, SapurV1A.0371s0390, SapurV1A.5707s0010, SapurV1A.0163s0350, SapurV1A.0352s0250, SapurV1A.0053s0310, SapurV1A.0695s0030, SapurV1A.0622s0010, SapurV1A.3150s0010, SapurV1A.0124s0570, SapurV1A.0731s0160,
SapurV1A.0032s0450, SapurV1A.0137s0230, SapurV1A.2271s0010, SapurV1A.0364s0060, SapurV1A.1624s0020, SapurV1A.0933s0030, SapurV1A.0462s0060, SapurV1A.0070s0580, SapurV1A.2721s0010, SapurV1A.0743s0040, SapurV1A.0833s0080, SapurV1A.0299s0330, SapurV1A.0262s0330, SapurV1A.0531s0200, SapurV1A.0068s0530, SapurV1A.0825s0180, SapurV1A.0660s0030, SapurV1A.0437s0060, SapurV1A.0823s0130, SapurV1A.3962s0010, SapurV1A.0657s0100, SapurV1A.0025s0530, SapurV1A.3233s0010, SapurV1A.1212s0030, SapurV1A.0246s0040,
SapurV1A.0253s0250, SapurV1A.4544s0010, SapurV1A.0524s0050, SapurV1A.0155s0060, SapurV1A.3166s0010, SapurV1A.1163s0020, SapurV1A.1120s0010, SapurV1A.3339s0010, SapurV1A.0449s0300, SapurV1A.0163s0050, SapurV1A.1888s0060, SapurV1A.0932s0040, SapurV1A.1354s0030, SapurV1A.0065s0590, SapurV1A.0053s0290, SapurV1A.0810s0120, SapurV1A.0545s0110, SapurV1A.0001s1850, SapurV1A.1745s0030, SapurV1A.1266s0010, SapurV1A.0008s0520, SapurV1A.0001s1440, SapurV1A.0086s0570, SapurV1A.0127s0110, SapurV1A.0152s0360,
SapurV1A.0835s0080, SapurV1A.0053s0200, SapurV1A.0028s0820, SapurV1A.0801s0150, SapurV1A.0276s0010, SapurV1A.0089s0490, SapurV1A.1341s0070, SapurV1A.0105s0090, SapurV1A.0008s0580, SapurV1A.0149s0340, SapurV1A.0049s0240, SapurV1A.1442s0010, SapurV1A.0995s0030, SapurV1A.0669s0090, SapurV1A.2822s0010, SapurV1A.0491s0030, SapurV1A.6246s0010, SapurV1A.0468s0240, SapurV1A.0587s0020, SapurV1A.0596s0030, SapurV1A.0226s0320, SapurV1A.0005s0280, SapurV1A.0100s0230, SapurV1A.0415s0120, SapurV1A.3186s0010,
SapurV1A.0004s0870, SapurV1A.0115s0090, SapurV1A.0064s0350, SapurV1A.0494s0100, SapurV1A.4774s0010, SapurV1A.0014s0960, SapurV1A.0012s0170, SapurV1A.0874s0010, SapurV1A.0183s0330, SapurV1A.0001s0880, SapurV1A.0062s0260, SapurV1A.0599s0050, SapurV1A.0045s0640, SapurV1A.0324s0090, SapurV1A.0647s0100, SapurV1A.0093s0060, SapurV1A.2011s0020, SapurV1A.0013s0150, SapurV1A.0107s0020, SapurV1A.0176s0190, SapurV1A.0449s0350, SapurV1A.0159s0130, SapurV1A.0728s0180, SapurV1A.0039s0090, SapurV1A.0100s0120,
SapurV1A.0225s0230, SapurV1A.1076s0050, SapurV1A.0052s0730, SapurV1A.0507s0020, SapurV1A.0715s0090, SapurV1A.1648s0090, SapurV1A.0588s0090, SapurV1A.0067s0470, SapurV1A.1086s0100, SapurV1A.2753s0030, SapurV1A.0290s0090, SapurV1A.1242s0050, SapurV1A.0339s0030, SapurV1A.1057s0050, SapurV1A.0036s1260, SapurV1A.0097s0120, SapurV1A.0755s0130, SapurV1A.1111s0060, SapurV1A.1240s0080, SapurV1A.0016s0410, SapurV1A.0209s0270, SapurV1A.0381s0020, SapurV1A.0216s0420, SapurV1A.0162s0100, SapurV1A.0011s0510,
SapurV1A.0137s0030, SapurV1A.0391s0280, SapurV1A.0007s0820, SapurV1A.0030s0150, SapurV1A.0464s0270, SapurV1A.0004s0900, SapurV1A.0077s0330, SapurV1A.0698s0050, SapurV1A.4162s0010, SapurV1A.3982s0010, SapurV1A.0106s0480, SapurV1A.0404s0030, SapurV1A.2349s0040, SapurV1A.0663s0020, SapurV1A.0347s0030, SapurV1A.0821s0050, SapurV1A.0634s0100, SapurV1A.0025s0760, SapurV1A.0087s0110, SapurV1A.1139s0050, SapurV1A.0356s0300, SapurV1A.0471s0020, SapurV1A.0179s0170, SapurV1A.1199s0010, SapurV1A.4791s0010,
SapurV1A.0431s0030, SapurV1A.1809s0070, SapurV1A.0275s0120, SapurV1A.9084s0010, SapurV1A.6416s0010, SapurV1A.0533s0170, SapurV1A.0539s0270, SapurV1A.0010s0760, SapurV1A.2136s0020, SapurV1A.0167s0090, SapurV1A.0517s0160, SapurV1A.0070s0900, SapurV1A.1365s0120, SapurV1A.5217s0010, SapurV1A.0216s0070, SapurV1A.0180s0230, SapurV1A.0056s0180, SapurV1A.0589s0050, SapurV1A.0523s0120, SapurV1A.0011s0180, SapurV1A.0021s0540, SapurV1A.0208s0010, SapurV1A.0036s0300, SapurV1A.0341s0030, SapurV1A.0070s0850,
SapurV1A.0245s0050, SapurV1A.0455s0040, SapurV1A.0862s0190, SapurV1A.3049s0020, SapurV1A.0704s0060, SapurV1A.0077s0040, SapurV1A.1242s0020, SapurV1A.2567s0020, SapurV1A.0901s0080, SapurV1A.0199s0320, SapurV1A.0321s0200, SapurV1A.5300s0010, SapurV1A.0969s0020, SapurV1A.1049s0050, SapurV1A.0810s0180, SapurV1A.0083s0540, SapurV1A.0947s0020, SapurV1A.0610s0100, SapurV1A.0615s0030, SapurV1A.0096s0320, SapurV1A.0126s0380, SapurV1A.1550s0020, SapurV1A.0186s0610, SapurV1A.0003s0020, SapurV1A.1756s0030,
SapurV1A.8548s0010, SapurV1A.1285s0070, SapurV1A.0459s0070, SapurV1A.0225s0030, SapurV1A.1457s0040, SapurV1A.4354s0010, SapurV1A.1535s0030, SapurV1A.0518s0120, SapurV1A.0034s0570, SapurV1A.0338s0290, SapurV1A.0552s0040, SapurV1A.1079s0030, SapurV1A.0389s0330, SapurV1A.0580s0210, SapurV1A.0060s0690, SapurV1A.7062s0010, SapurV1A.0459s0040, SapurV1A.0001s1880, SapurV1A.2560s0010, SapurV1A.0136s0480, SapurV1A.0667s0170, SapurV1A.0004s0670, SapurV1A.0013s0650, SapurV1A.1540s0010, SapurV1A.0230s0210,
SapurV1A.0369s0360, SapurV1A.0120s0170, SapurV1A.1592s0030, SapurV1A.0291s0070, SapurV1A.0255s0210, SapurV1A.0196s0050, SapurV1A.0374s0070, SapurV1A.0469s0150, SapurV1A.0766s0020, SapurV1A.0046s0350, SapurV1A.0060s0480, SapurV1A.0047s0210, SapurV1A.0344s0360, SapurV1A.0136s0040, SapurV1A.0139s0080, SapurV1A.3776s0010, SapurV1A.0023s0430, SapurV1A.0845s0190, SapurV1A.0869s0210, SapurV1A.0030s0390, SapurV1A.0290s0140, SapurV1A.0088s0250, SapurV1A.0061s0430, SapurV1A.0123s0040, SapurV1A.0224s0190,
SapurV1A.4468s0010, SapurV1A.0747s0070, SapurV1A.1447s0070, SapurV1A.1655s0020, SapurV1A.0020s0150, SapurV1A.0014s0140, SapurV1A.0731s0180, SapurV1A.3248s0010, SapurV1A.0371s0430, SapurV1A.0122s0160, SapurV1A.0060s0330, SapurV1A.3963s0010, SapurV1A.1041s0050, SapurV1A.1209s0060, SapurV1A.0233s0210, SapurV1A.2253s0020, SapurV1A.1371s0020, SapurV1A.0023s0600, SapurV1A.0871s0110, SapurV1A.0248s0290, SapurV1A.1950s0030, SapurV1A.0009s1380, SapurV1A.0044s0100, SapurV1A.0559s0100, SapurV1A.0038s0570,
SapurV1A.5007s0010, SapurV1A.0039s0340, SapurV1A.1287s0050, SapurV1A.0022s0350, SapurV1A.0379s0250, SapurV1A.0790s0070, SapurV1A.0320s0130, SapurV1A.0028s0480, SapurV1A.0124s0090, SapurV1A.0017s0740, SapurV1A.0155s0220, SapurV1A.0185s0150, SapurV1A.1120s0050, SapurV1A.0536s0040, SapurV1A.2654s0020, SapurV1A.1477s0050, SapurV1A.0387s0180, SapurV1A.7034s0010, SapurV1A.0528s0050, SapurV1A.4985s0020, SapurV1A.0287s0110, SapurV1A.1011s0030, SapurV1A.0606s0050, SapurV1A.0559s0030, SapurV1A.2013s0020,
SapurV1A.1554s0020, SapurV1A.1227s0050, SapurV1A.0227s0010, SapurV1A.0349s0070, SapurV1A.0006s1400, SapurV1A.0360s0190, SapurV1A.0714s0020, SapurV1A.0054s0630, SapurV1A.3596s0010, SapurV1A.1862s0030, SapurV1A.0169s0220, SapurV1A.0687s0050, SapurV1A.0266s0100, SapurV1A.0015s0680, SapurV1A.0114s0190, SapurV1A.3103s0020, SapurV1A.1461s0010, SapurV1A.0116s0010, SapurV1A.1064s0090, SapurV1A.2128s0010, SapurV1A.1779s0030, SapurV1A.1913s0020, SapurV1A.0071s0350, SapurV1A.0449s0020, SapurV1A.2187s0040,
SapurV1A.0689s0040, SapurV1A.0015s0530, SapurV1A.0059s0450, SapurV1A.0089s0410, SapurV1A.1685s0020, SapurV1A.0855s0100, SapurV1A.0045s0310, SapurV1A.1073s0040, SapurV1A.0096s0460, SapurV1A.0213s0350, SapurV1A.0079s0360, SapurV1A.0004s1280, SapurV1A.0018s0220, SapurV1A.0057s0170, SapurV1A.0477s0320, SapurV1A.0480s0250, SapurV1A.5204s0010, SapurV1A.0155s0360, SapurV1A.0039s0680, SapurV1A.0777s0140, SapurV1A.0002s0740, SapurV1A.0024s0890, SapurV1A.3977s0030, SapurV1A.0071s0370, SapurV1A.0055s0050,
SapurV1A.0025s0140, SapurV1A.0001s0960, SapurV1A.0477s0060, SapurV1A.0135s0270, SapurV1A.0116s0060, SapurV1A.1942s0020, SapurV1A.1239s0060, SapurV1A.0001s2880, SapurV1A.1336s0060, SapurV1A.0076s0280, SapurV1A.1400s0030, SapurV1A.0097s0200, SapurV1A.0001s2670, SapurV1A.1200s0060, SapurV1A.0348s0320, SapurV1A.0841s0030, SapurV1A.0092s0450, SapurV1A.0534s0160, SapurV1A.0311s0260, SapurV1A.0214s0020, SapurV1A.3818s0010, SapurV1A.2327s0010, SapurV1A.0147s0330, SapurV1A.0227s0040, SapurV1A.0443s0040,
SapurV1A.1401s0010, SapurV1A.0017s0620, SapurV1A.0054s0350, SapurV1A.0357s0050, SapurV1A.0058s0660, SapurV1A.0189s0050, SapurV1A.0111s0360, SapurV1A.0095s0370, SapurV1A.0066s0140, SapurV1A.0677s0120, SapurV1A.0939s0020, SapurV1A.0267s0300, SapurV1A.0008s0770, SapurV1A.1023s0020, SapurV1A.2888s0020, SapurV1A.0009s0440, SapurV1A.0254s0050, SapurV1A.0230s0200, SapurV1A.0008s1010, SapurV1A.0345s0120, SapurV1A.0005s0850, SapurV1A.0260s0180, SapurV1A.0444s0210, SapurV1A.0310s0050, SapurV1A.0643s0180,
SapurV1A.2352s0010, SapurV1A.0484s0130, SapurV1A.0002s0520, SapurV1A.1152s0110, SapurV1A.1396s0010, SapurV1A.0962s0020, SapurV1A.0017s1140, SapurV1A.0035s0670, SapurV1A.2805s0010, SapurV1A.5961s0010, SapurV1A.4021s0010, SapurV1A.0200s0380, SapurV1A.1339s0060, SapurV1A.2855s0010, SapurV1A.0079s0570, SapurV1A.0223s0390, SapurV1A.1765s0020, SapurV1A.0033s0430, SapurV1A.1356s0020, SapurV1A.0060s0160, SapurV1A.0253s0330, SapurV1A.0709s0190, SapurV1A.0191s0120, SapurV1A.4810s0010, SapurV1A.3967s0010,
SapurV1A.2323s0010, SapurV1A.0130s0470, SapurV1A.0794s0090, SapurV1A.0344s0100, SapurV1A.0310s0010, SapurV1A.2073s0010, SapurV1A.0642s0020, SapurV1A.0021s0180, SapurV1A.0469s0160, SapurV1A.0062s0050, SapurV1A.0647s0180, SapurV1A.0278s0280, SapurV1A.1213s0030, SapurV1A.1753s0010, SapurV1A.0104s0250, SapurV1A.0506s0100, SapurV1A.0237s0110, SapurV1A.0714s0090, SapurV1A.1462s0040, SapurV1A.0049s0250, SapurV1A.2876s0010, SapurV1A.1330s0020, SapurV1A.0587s0240, SapurV1A.0407s0010, SapurV1A.0004s0530,
SapurV1A.0089s0270, SapurV1A.0052s0190, SapurV1A.0148s0170, SapurV1A.0237s0440, SapurV1A.0988s0090, SapurV1A.0739s0090, SapurV1A.1668s0070, SapurV1A.1129s0070, SapurV1A.0403s0080, SapurV1A.0306s0210, SapurV1A.0633s0140, SapurV1A.0353s0050, SapurV1A.0114s0590, SapurV1A.1119s0010, SapurV1A.0616s0010, SapurV1A.0077s0470, SapurV1A.0012s0840, SapurV1A.0491s0040, SapurV1A.0185s0320, SapurV1A.0152s0010, SapurV1A.0796s0010, SapurV1A.0747s0100, SapurV1A.0216s0350, SapurV1A.1691s0020, SapurV1A.0672s0080,
SapurV1A.1192s0050, SapurV1A.0205s0360, SapurV1A.0036s0500, SapurV1A.0142s0380, SapurV1A.0333s0030, SapurV1A.1290s0070, SapurV1A.0597s0040, SapurV1A.0616s0140, SapurV1A.0574s0050, SapurV1A.0459s0140, SapurV1A.0171s0430, SapurV1A.0539s0250, SapurV1A.0033s0100, SapurV1A.0006s0660, SapurV1A.0701s0100, SapurV1A.0038s0430, SapurV1A.0067s0340, SapurV1A.3676s0010, SapurV1A.0773s0130, SapurV1A.0504s0130, SapurV1A.2577s0010, SapurV1A.0490s0080, SapurV1A.0088s0050, SapurV1A.0620s0160, SapurV1A.0140s0460
